One subsystem of Gut microbiome atlas model msp_1116, a genome-scale metabolic model of unclassified Sutterella (metagenomic species pangenome msp_1116): 20 reactions.
The model file names no subsystems; reactions are grouped by the subsystem or pathway that their identifiers have in BiGG, VMH, KEGG or MetaCyc, so a group may be only a fragment of its pathway.

- L-Arginine + H+ -> CO2 + Agmatine in the cytosol. L-Arginine carboxy-lyase (EC 4.1.1.19), no gene assigned.
- H2O + N-Acetylornithine -> Acetate + Ornithine in the cytosol. N2-Acetyl-L-ornithine amidohydrolase (EC 3.5.1.14, 3.5.1.16), no gene assigned.
- Ornithine + H+ -> CO2 + Putrescine in the cytosol. L-Ornithine carboxy-lyase (EC 4.1.1.17), no gene assigned.
- Acetyl-CoA + Putrescine -> CoA + H+ + N-Acetylputrescine in the cytosol. Acetyl-CoA:alkane-alpha,omega-diamine N-acetyltransferase (EC 2.3.1.57), no gene assigned.
- Ornithine + Carbamoylphosphate -> Phosphate + 2 H+ + Citrulline in the cytosol. Carbamoyl-phosphate:L-ornithine carbamoyltransferase (EC 2.1.3.3), no gene assigned.
- NAD + L-Proline <-> NADH + H+ + 1-Pyrroline-5-carboxylate in the cytosol. L-Proline:NAD+ 5-oxidoreductase (EC 1.5.1.2), no gene assigned.
- NADP + L-Proline <-> NADPH + H+ + 1-Pyrroline-5-carboxylate in the cytosol. L-Proline:NADP+ 5-oxidoreductase (EC 1.5.1.2), no gene assigned.
- H2O + NADP + 4-Aminobutanal -> NADPH + 2 H+ + GABA in the cytosol. 4-Aminobutyraldehyde:NAD+ oxidoreductase (EC 1.2.1.3), no gene assigned.
- H2O + Homocarnosine <-> L-Histidine + GABA in the cytosol. alpha-Aminobutyryl histidine hydrolase (EC 3.4.13.3), no gene assigned.
- 2-Oxoglutarate + N-Acetylornithine <-> L-Glutamate + 2-Acetamido-5-oxopentanoate in the cytosol. N2-Acetyl-L-ornithine:2-oxoglutarate aminotransferase (EC 2.6.1.11), no gene assigned.
- ATP + L-Glutamate + H+ <-> ADP + L-Glutamyl 5-phosphate in the cytosol. ATP:L-glutamate 5-phosphotransferase (EC 2.7.2.11), no gene assigned.
- NADP + Phosphate + L-Glutamate5-semialdehyde <-> NADPH + L-Glutamyl 5-phosphate in the cytosol. L-Glutamate-5-semialdehyde:NADP+ 5-oxidoreductase (phosphorylationg) (EC 1.2.1.41), no gene assigned.
- Acetyl-CoA + L-Glutamate -> CoA + H+ + N-Acetyl-L-glutamate in the cytosol. Acetyl-CoA:L-glutamate N-acetyltransferase (EC 2.3.1.1), no gene assigned.
- ATP + H+ + N-Acetyl-L-glutamate <-> ADP + n-acetylglutamyl-phosphate in the cytosol. ATP:N-acetyl-L-glutamate 5-phosphotransferase (EC 2.7.2.8), no gene assigned.
- NADP + Phosphate + 2-Acetamido-5-oxopentanoate <-> NADPH + n-acetylglutamyl-phosphate in the cytosol. N-Acetyl-L-glutamate-5-semialdehyde:NADP+ 5-oxidoreductase (EC 1.2.1.38), no gene assigned.
- H2O + NAD + 4-Aminobutanal -> NADH + 2 H+ + GABA in the cytosol. 4-aminobutanal:NAD+ 1-oxidoreductase (EC 1.2.1.19, 1.2.1.3), no gene assigned.
- H2O + 4-Guanidinobutanamide -> NH3 + 4-Guanidinobutanoate in the cytosol. 4-Guanidinobutanamide amidohydrolase (EC 3.5.1.4), no gene assigned.
- NAD + trans-4-Hydroxy-L-proline <-> NADH + H+ + 3-Hydroxy-L-1-pyrroline-5-carboxylate in the cytosol. trans-4-Hydroxy-L-proline:NAD+ 5-oxidoreductase (EC 1.5.1.2, 1.5.1.12), no gene assigned.
- NADP + trans-4-Hydroxy-L-proline <-> NADPH + H+ + 3-Hydroxy-L-1-pyrroline-5-carboxylate in the cytosol. trans-4-Hydroxy-L-proline:NADP+ 5-oxidoreductase (EC 1.5.1.2, 1.5.1.12), no gene assigned.
- H2O + NAD + N4-Acetylaminobutanal -> NADH + 2 H+ + 4-Acetamidobutanoate in the cytosol. N4-Acetylaminobutanal:NAD+ oxidoreductase (EC 1.2.1.3), no gene assigned.

Subsystem: Arginine and proline metabolism